# Lipid metabolism > lipid droplet-associated activities

Organism: Selaginella moellendorffii
Source: MapMan bin assignment (PLAZA 5.0)

Lipid metabolism > lipid droplet-associated activities > lipid droplet biogenesis factor (SEIPIN) (2):
- SMO172G0095
- SMO367G0850

Lipid metabolism > lipid droplet-associated activities > lipid droplet structural protein (OLEOSIN/OLO) (8):
- SMO111G0005
- SMO115G0260
- SMO140G0068
- SMO197G0099
- SMO347G0367
- SMO351G0238
- SMO351G0269
- SMO364G0339

Lipid metabolism > lipid droplet-associated activities > peroxygenase (CALEOSIN/CLO/PXG) (3):
- SMO353G0134
- SMO141G0078
- SMO203G0260

Lipid metabolism > lipid droplet-associated activities > dehydrogenase (STEROLEOSIN/SLO/HSD) (4):
SMO144G0108 SMO343G0073 SMO229G0038 SMO201G0015

Lipid metabolism > lipid droplet-associated activities > associated factor (LDAP) (2):
- SMO116G0274
- SMO356G0415

Lipid metabolism > lipid droplet-associated activities > associated factor (OBAP) (2):
SMO238G0013, SMO367G0134

Identifier: 5.9
Parent bin: Lipid metabolism
Child terms with annotated genes: Lipid metabolism > lipid droplet-associated activities > lipid droplet biogenesis factor (SEIPIN) (2); Lipid metabolism > lipid droplet-associated activities > lipid droplet structural protein (OLEOSIN/OLO) (8); Lipid metabolism > lipid droplet-associated activities > peroxygenase (CALEOSIN/CLO/PXG) (3); Lipid metabolism > lipid droplet-associated activities > dehydrogenase (STEROLEOSIN/SLO/HSD) (4); Lipid metabolism > lipid droplet-associated activities > associated factor (LDAP) (2); Lipid metabolism > lipid droplet-associated activities > associated factor (OBAP) (2)
